Organism: Protopolystoma xenopodis. Proteins placed by automatic annotation (unreviewed entries).

Member: diphthine--ammonia ligase (EC 6.3.1.14). Genes: PXEA_LOCUS7596 (A0A3S5B600)
  diphthine-[translation elongation factor 2] + NH4(+) + ATP = diphthamide-[translation elongation factor 2] + AMP + diphosphate + H(+) [RHEA:19753]
Member: diphthine methyl ester synthase (EC 2.1.1.314). Genes: PXEA_LOCUS4538 (A0A448WGF1)
  2-[(3S)-amino-3-carboxypropyl]-L-histidyl-[translation elongation factor 2] + 4 S-adenosyl-L-methionine = diphthine methyl ester-[translation elongation factor 2] + 4 S-adenosyl-L-homocysteine + 3 H(+) [RHEA:42652]

Pathway: peptidyl-diphthamide biosynthesis (protein modification) in Protopolystoma xenopodis.
